# Mycolic acid biosynthesis - Alteromonas macleodii English Channel 673
KEGG pathway amg00074
Organism: Alteromonas macleodii English Channel 673 (Prokaryotes > Bacteria > other Gammaproteobacteria > Alteromonas)
Derived from the reference map by orthology, which does not show that the pathway is active here.
Class: Metabolism > Lipid metabolism

## Reactions
  Malonyl-CoA + Acyl-carrier protein => Malonyl-[acyl-carrier protein]. Malonyl-CoA + Acyl-carrier protein <=> CoA + Malonyl-[acyl-carrier protein] (R01626, EC 2.3.1.39). Catalysed by [acyl-carrier-protein] S-malonyltransferase: AMEC673_07995.
  Apo-[acyl-carrier protein] => Acyl-carrier protein. CoA + Apo-[acyl-carrier protein] <=> Adenosine 3',5'-bisphosphate + Acyl-carrier protein (R01625, EC 2.7.8.7). Catalysed by holo-[acyl-carrier protein] synthase: acpS (AMEC673_03445).

## Other genes on the map
  AMEC673_04885: acyl carrier protein [K02078]
  acpP (AMEC673_08005): acyl carrier protein [K02078]
